Protein lipoylation via endogenous pathway in Neolamprologus brichardi

Class: Protein modification. Proteins placed by automatic annotation (unreviewed entries).

Sub-pathway: protein N(6)-(lipoyl)lysine from octanoyl-[acyl-carrier-protein]
Step 1 of 2: lipoyl(octanoyl) transferase (EC 2.3.1.181). Genes: ENSNBRG00000019033.1 (A0A3Q4N1Z4)
  octanoyl-[ACP] + L-lysyl-[protein] = N(6)-octanoyl-L-lysyl-[protein] + holo-[ACP] + H(+) [RHEA:17665]
Step 2 of 2: lipoyl synthase (EC 2.8.1.8). Genes: LIAS (A0A3Q4HCT8)
  [[Fe-S] cluster scaffold protein carrying a second [4Fe-4S](2+) cluster] + N(6)-octanoyl-L-lysyl-[protein] + 2 oxidized [2Fe-2S]-[ferredoxin] + 2 S-adenosyl-L-methionine + 4 H(+) = [[Fe-S] cluster scaffold protein] + N(6)-[(R)-dihydrolipoyl]-L-lysyl-[protein] + 4 Fe(3+) + 2 hydrogen sulfide + 2 5'-deoxyadenosine + 2 L-methionine + 2 reduced [2Fe-2S]-[ferredoxin] [RHEA:16585]
